Dimethylallyl diphosphate biosynthesis in Clytia hemisphaerica

Class: Isoprenoid biosynthesis. Proteins placed by automatic annotation (unreviewed entries).

Sub-pathway: dimethylallyl diphosphate from isopentenyl diphosphate
Step 1 of 1: isopentenyl-diphosphate Delta-isomerase (EC 5.3.3.2). Genes: CLYHEMG006422 (A0A7M5UVF3)
  isopentenyl diphosphate = dimethylallyl diphosphate [RHEA:23284]
